Organism: Thioalkalivibrio nitratireducens DSM 14787, genome GCF_000321415.2 (Gammaproteobacteria); 11 of 16 orthologous groups of one pathway present.

- GltA, Citrate synthase (COG0372; EC 2.3.3.16): TVNIR_RS06520 (WP_015258197.1, 432 aa), TVNIR_RS15805 (WP_015260076.1, 385 aa)
- AcnA, Aconitase A (COG1048; EC 4.2.1.3): TVNIR_RS01495 (WP_015257184.1, 644 aa), TVNIR_RS07390 (WP_015258369.1, 916 aa)
- Icd, Isocitrate dehydrogenase (COG0538; EC 1.1.1.42): TVNIR_RS07410 (WP_015258373.1, 427 aa)
- LeuB, Isocitrate dehydrogenase (COG0473; EC 1.1.1.42): TVNIR_RS05650 (WP_015258024.1, 356 aa)
- SucA, 2-oxoglutarate dehydrogenase complex, dehydrogenase (E1) component (COG0567; EC 1.2.4.2): TVNIR_RS17940 (WP_043739925.1, 938 aa)
- SucD, Succinyl-CoA synthetase, alpha subunit (COG0074; EC 6.2.1.5): TVNIR_RS11710 (WP_015259246.1, 289 aa)
- SucC, Succinyl-CoA synthetase, beta subunit (COG0045; EC 6.2.1.5): TVNIR_RS11715 (WP_015259247.1, 386 aa)
- SdhA, Succinate dehydrogenase, flavoprotein subunit (COG1053; EC 1.3.5.1): TVNIR_RS05895 (WP_015258073.1, 659 aa), TVNIR_RS06780 (WP_015258251.1, 587 aa), TVNIR_RS17120 (WP_015260335.1, 622 aa)
- SdhB/FrdB, Succinate dehydrogenase, Fe-S protein subunit (COG0479; EC 1.3.5.1): TVNIR_RS05900 (WP_015258074.1, 255 aa), TVNIR_RS06785 (WP_015258252.1, 233 aa)
- FumC, Fumarase hydratase, class II (COG0114; EC 4.2.1.2): TVNIR_RS07380 (WP_015258368.1, 459 aa)
- Mdh, Malate dehydrogenase (COG0039; EC 1.1.1.37): TVNIR_RS01060 (WP_015257091.1, 307 aa), TVNIR_RS10535 (WP_015259019.1, 314 aa)
Not found in this genome: AcnB (COG1049), IcdM (COG2838), TtdA (COG1951), FumA (COG1838), AllD (COG2055)

Pathway or system: TCA cycle.
